Pathway: Steroid biosynthesis - Pseudocercospora fijiensis
KEGG pathway pfj00100
Organism: Pseudocercospora fijiensis (Eukaryotes > Fungi > Ascomycetes > Dothideomycetes)
Derived from the reference map by orthology, which does not show that the pathway is active here.
Class: Metabolism > Lipid metabolism

## Ergocalciferol biosynthesis, FPP => ergosterol/ergocalciferol (module M00102, complete in this genome)
1. trans,trans-Farnesyl diphosphate => Presqualene diphosphate. 2 trans,trans-Farnesyl diphosphate <=> Diphosphate + Presqualene diphosphate (R00702, EC 2.5.1.21). Catalysed by farnesyl-diphosphate farnesyltransferase: MYCFIDRAFT_26282.
2. Presqualene diphosphate => Squalene. Presqualene diphosphate + NADPH + H+ <=> Diphosphate + Squalene + NADP+ (R02872, EC 2.5.1.21). Catalysed by farnesyl-diphosphate farnesyltransferase: MYCFIDRAFT_26282.
3. Squalene => (S)-2,3-Epoxysqualene. Squalene + Oxygen + [Reduced NADPH---hemoprotein reductase] <=> (S)-2,3-Epoxysqualene + [Oxidized NADPH---hemoprotein reductase] + H2O (R02874, EC 1.14.14.17). Catalysed by squalene monooxygenase: MYCFIDRAFT_203278.
4. (S)-2,3-Epoxysqualene <=> Lanosterol (R03199, EC 5.4.99.7). Catalysed by lanosterol synthase: MYCFIDRAFT_32198.
5. Lanosterol => 4,4-Dimethyl-5alpha-cholesta-8,14,24-trien-3beta-ol. Lanosterol + 3 [Reduced NADPH---hemoprotein reductase] + 3 Oxygen <=> 4,4-Dimethyl-5alpha-cholesta-8,14,24-trien-3beta-ol + Formate + 3 [Oxidized NADPH---hemoprotein reductase] + 4 H2O (R05640, EC 1.14.14.154). Catalysed by sterol 14alpha-demethylase: CYP51 (MYCFIDRAFT_30715).
6. 4,4-Dimethyl-5alpha-cholesta-8,14,24-trien-3beta-ol => 14-Demethyllanosterol. 14-Demethyllanosterol + NADP+ <=> 4,4-Dimethyl-5alpha-cholesta-8,14,24-trien-3beta-ol + NADPH + H+ (R05639, EC 1.3.1.70). Catalysed by Delta14-sterol reductase: ERG4 (MYCFIDRAFT_26731).
7. 14-Demethyllanosterol => 4alpha-Methylzymosterol-4-carboxylate. 14-Demethyllanosterol + 6 Ferrocytochrome b5 + 3 Oxygen + 6 H+ <=> 4alpha-Methylzymosterol-4-carboxylate + 6 Ferricytochrome b5 + 4 H2O (R07509, EC 1.14.18.9). Catalysed by methylsterol monooxygenase: MYCFIDRAFT_129730.
8. 4alpha-Methylzymosterol-4-carboxylate => 3-Keto-4-methylzymosterol. 4alpha-Methylzymosterol-4-carboxylate + NADP+ <=> 3-Keto-4-methylzymosterol + NADPH + H+ + CO2 (R07494, EC 1.1.1.170). Catalysed by sterol-4alpha-carboxylate 3-dehydrogenase (decarboxylating): MYCFIDRAFT_27681.
9. 3-Keto-4-methylzymosterol => 4alpha-Methylzymosterol. 3-Keto-4-methylzymosterol + NADPH + H+ <=> 4alpha-Methylzymosterol + NADP+ (R07495, EC 1.1.1.270). Catalysed by 3-keto steroid reductase: MYCFIDRAFT_82835.
10. 4alpha-Methylzymosterol => 4alpha-Carboxy-5alpha-cholesta-8,24-dien-3beta-ol. 4alpha-Methylzymosterol + 6 Ferrocytochrome b5 + 3 Oxygen + 6 H+ <=> 4alpha-Carboxy-5alpha-cholesta-8,24-dien-3beta-ol + 6 Ferricytochrome b5 + 4 H2O (R12403, EC 1.14.18.9). Catalysed by methylsterol monooxygenase: MYCFIDRAFT_129730.
11. 4alpha-Carboxy-5alpha-cholesta-8,24-dien-3beta-ol => Zymosterone. 4alpha-Carboxy-5alpha-cholesta-8,24-dien-3beta-ol + NADP+ <=> Zymosterone + NADPH + H+ + CO2 (R12404, EC 1.1.1.170). Catalysed by sterol-4alpha-carboxylate 3-dehydrogenase (decarboxylating): MYCFIDRAFT_27681.
12. Zymosterone => Zymosterol. Zymosterone + NADPH + H+ <=> Zymosterol + NADP+ (R12405, EC 1.1.1.270). Catalysed by 3-keto steroid reductase: MYCFIDRAFT_82835.
13. Zymosterol => Fecosterol. S-Adenosyl-L-methionine + Zymosterol <=> S-Adenosyl-L-homocysteine + Fecosterol (R04427, EC 2.1.1.41). Catalysed by sterol 24-C-methyltransferase: MYCFIDRAFT_33221, MYCFIDRAFT_64115, MYCFIDRAFT_84237.
14. Fecosterol <=> Episterol (R07497). Catalysed by C-8 sterol isomerase: MYCFIDRAFT_35720.
15. Episterol => 5-Dehydroepisterol. Episterol + 2 Ferrocytochrome b5 + Oxygen + 2 H+ <=> 5-Dehydroepisterol + 2 Ferricytochrome b5 + 2 H2O (R07491, EC 1.14.19.20). Catalysed by Delta7-sterol 5-desaturase: MYCFIDRAFT_32401.
16. 5-Dehydroepisterol => Ergosta-5,7,22,24(28)-tetraen-3beta-ol. 5-Dehydroepisterol + NADPH + H+ + Oxygen <=> Ergosta-5,7,22,24(28)-tetraen-3beta-ol + NADP+ + 2 H2O (R07506, EC 1.14.19.41). Catalysed by sterol 22-desaturase: MYCFIDRAFT_49450.
17. Ergosta-5,7,22,24(28)-tetraen-3beta-ol => Ergosterol. Ergosterol + NADP+ <=> Ergosta-5,7,22,24(28)-tetraen-3beta-ol + NADPH + H+ (R05641, EC 1.3.1.71). Catalysed by Delta24(24(1))-sterol reductase: MYCFIDRAFT_30104.
18. Ergosterol => Vitamin D2. Ergosterol + hn <=> Vitamin D2 (R03677). Non-enzymatic.

## Cholesterol biosynthesis, FPP => cholesterol (module M00101, partly present)
1. trans,trans-Farnesyl diphosphate => Presqualene diphosphate. Reaction R00702 (MYCFIDRAFT_26282), as in step 1 of module M00102.
2. Presqualene diphosphate => Squalene. Reaction R02872 (MYCFIDRAFT_26282), as in step 2 of module M00102.
3. Squalene => (S)-2,3-Epoxysqualene. Reaction R02874 (MYCFIDRAFT_203278), as in step 3 of module M00102.
4. (S)-2,3-Epoxysqualene => Lanosterol. Reaction R03199 (MYCFIDRAFT_32198), as in step 4 of module M00102.
5. Lanosterol => 4,4-Dimethyl-5alpha-cholesta-8,14,24-trien-3beta-ol. Reaction R05640 (CYP51), as in step 5 of module M00102.
6. 4,4-Dimethyl-5alpha-cholesta-8,14,24-trien-3beta-ol => 14-Demethyllanosterol. Reaction R05639 (ERG4), as in step 6 of module M00102.
7. 14-Demethyllanosterol => 4alpha-Methylzymosterol-4-carboxylate. Reaction R07509 (MYCFIDRAFT_129730), as in step 7 of module M00102.
8. 4alpha-Methylzymosterol-4-carboxylate => 3-Keto-4-methylzymosterol. Reaction R07494 (MYCFIDRAFT_27681), as in step 8 of module M00102.
9. 3-Keto-4-methylzymosterol => 4alpha-Methylzymosterol. Reaction R07495 (MYCFIDRAFT_82835), as in step 9 of module M00102.
10. 4alpha-Methylzymosterol => 4alpha-Carboxy-5alpha-cholesta-8,24-dien-3beta-ol. Reaction R12403 (MYCFIDRAFT_129730), as in step 10 of module M00102.
11. 4alpha-Carboxy-5alpha-cholesta-8,24-dien-3beta-ol => Zymosterone. Reaction R12404 (MYCFIDRAFT_27681), as in step 11 of module M00102.
12. Zymosterone => Zymosterol. Reaction R12405 (MYCFIDRAFT_82835), as in step 12 of module M00102.
13. Zymosterol <=> 5alpha-Cholest-8-en-3beta-ol. Zymosterol + NADPH + H+ <=> 5alpha-Cholest-8-en-3beta-ol + NADP+ (R07498, EC 1.3.1.72). Catalysed by Delta24-sterol reductase: MYCFIDRAFT_130471, MYCFIDRAFT_43637.
14. 5alpha-Cholest-8-en-3beta-ol => Lathosterol. Lathosterol <=> 5alpha-Cholest-8-en-3beta-ol (R03353, EC 5.3.3.5). Catalysed by cholestenol Delta-isomerase: MYCFIDRAFT_186161.
15. Lathosterol => 7-Dehydrocholesterol. Lathosterol + 2 Ferrocytochrome b5 + Oxygen + 2 H+ <=> 7-Dehydrocholesterol + 2 Ferricytochrome b5 + 2 H2O (R07215, EC 1.14.19.20). Catalysed by Delta7-sterol 5-desaturase: MYCFIDRAFT_32401.
16. 7-Dehydrocholesterol => Cholesterol. Cholesterol + NAD+ <=> 7-Dehydrocholesterol + NADH + H+ (R01451, EC 1.3.1.21). Catalysed by 7-dehydrocholesterol reductase: MYCFIDRAFT_202295. Alternatively: Cholesterol + NADP+ <=> 7-Dehydrocholesterol + NADPH + H+ (R01456, EC 1.3.1.21). Catalysed by 7-dehydrocholesterol reductase: MYCFIDRAFT_202295.

## Further reactions
Cycloartenol => 24-Methylidenecycloartanol. Cycloartenol + S-Adenosyl-L-methionine <=> 24-Methylidenecycloartanol + S-Adenosyl-L-homocysteine (R07481, EC 2.1.1.41). Catalysed by sterol 24-C-methyltransferase: MYCFIDRAFT_33221, MYCFIDRAFT_64115, MYCFIDRAFT_84237.
Obtusifoliol => 4alpha-Methyl-5alpha-ergosta-8,14,24(28)-trien-3beta-ol. Obtusifoliol + 3 [Reduced NADPH---hemoprotein reductase] + 3 Oxygen <=> 4alpha-Methyl-5alpha-ergosta-8,14,24(28)-trien-3beta-ol + Formate + 3 [Oxidized NADPH---hemoprotein reductase] + 4 H2O (R05731, EC 1.14.14.154). Catalysed by sterol 14alpha-demethylase: CYP51.
4alpha-Methyl-5alpha-ergosta-8,14,24(28)-trien-3beta-ol => 4alpha-Methylfecosterol. 4alpha-Methyl-5alpha-ergosta-8,14,24(28)-trien-3beta-ol + NADPH + H+ <=> 4alpha-Methylfecosterol + NADP+ (R07483, EC 1.3.1.70). Catalysed by Delta14-sterol reductase: ERG4.
4alpha-Methylfecosterol <=> 24-Methylenelophenol (R07484, EC 5.3.3.5). Catalysed by cholestenol Delta-isomerase: MYCFIDRAFT_186161.
Delta7-Avenasterol => 5-Dehydroavenasterol. Delta7-Avenasterol + 2 Ferrocytochrome b5 + Oxygen + 2 H+ <=> 5-Dehydroavenasterol + 2 Ferricytochrome b5 + 2 H2O (R07486, EC 1.14.19.20). Catalysed by Delta7-sterol 5-desaturase: MYCFIDRAFT_32401.
5-Dehydroavenasterol <=> Isofucosterol (R07487, EC 1.3.1.21). Catalysed by 7-dehydrocholesterol reductase: MYCFIDRAFT_202295.
Isofucosterol => beta-Sitosterol. Isofucosterol + NADPH + H+ <=> beta-Sitosterol + NADP+ (R07488, EC 1.3.1.-). Catalysed by Delta24-sterol reductase: MYCFIDRAFT_130471, MYCFIDRAFT_43637.
5-Dehydroepisterol <=> 24-Methylenecholesterol (R07492, EC 1.3.1.21). Catalysed by 7-dehydrocholesterol reductase: MYCFIDRAFT_202295.
24-Methylenecholesterol => Campesterol. 24-Methylenecholesterol + NADPH + H+ <=> Campesterol + NADP+ (R07493, EC 1.3.1.-). Catalysed by Delta24-sterol reductase: MYCFIDRAFT_130471, MYCFIDRAFT_43637.
Episterol => 5,7,24(28)-Ergostatrienol. Episterol + 2 Ferrocytochrome b5 + Oxygen + 2 H+ <=> 5,7,24(28)-Ergostatrienol + 2 Ferricytochrome b5 + 2 H2O (R07505). Catalysed by Delta7-sterol 5-desaturase: MYCFIDRAFT_32401.
24-Methylenecholesterol => 24-epi-Campesterol. 24-Methylenecholesterol + NADPH + H+ <=> 24-epi-Campesterol + NADP+ (R11096, EC 1.3.1.-). Catalysed by Delta24-sterol reductase: MYCFIDRAFT_130471, MYCFIDRAFT_43637.
Lanosterol <=> 24,25-Dihydrolanosterol. Lanosterol + NADPH + H+ <=> 24,25-Dihydrolanosterol + NADP+ (R03689, EC 1.3.1.72). Catalysed by Delta24-sterol reductase: MYCFIDRAFT_130471, MYCFIDRAFT_43637.
Lanosterol => 4,4-Dimethyl-5alpha-cholesta-8,14,24-trien-3beta-ol. Lanosterol + 6 Reduced ferredoxin + 6 H+ + 3 Oxygen <=> 4,4-Dimethyl-5alpha-cholesta-8,14,24-trien-3beta-ol + Formate + 6 Oxidized ferredoxin + 4 H2O (R12323, EC 1.14.15.36). Catalysed by sterol 14alpha-demethylase: CYP51.
14-Demethyllanosterol <=> 4,4-Dimethyl-5alpha-cholesta-8-en-3beta-ol. 14-Demethyllanosterol + NADPH + H+ <=> 4,4-Dimethyl-5alpha-cholesta-8-en-3beta-ol + NADP+ (R07499, EC 1.3.1.72). Catalysed by Delta24-sterol reductase: MYCFIDRAFT_130471, MYCFIDRAFT_43637.
Zymosterol <=> 5alpha-Cholesta-7,24-dien-3beta-ol (R04804, EC 5.3.3.5). Catalysed by cholestenol Delta-isomerase: MYCFIDRAFT_186161.
7-Dehydrodesmosterol <=> 7-Dehydrocholesterol. 7-Dehydrodesmosterol + NADPH + H+ <=> 7-Dehydrocholesterol + NADP+ (R07507, EC 1.3.1.72). Catalysed by Delta24-sterol reductase: MYCFIDRAFT_130471, MYCFIDRAFT_43637.
Lathosterol <=> 5alpha-Cholesta-7,24-dien-3beta-ol. Lathosterol + NADP+ <=> 5alpha-Cholesta-7,24-dien-3beta-ol + NADPH + H+ (R05703, EC 1.3.1.72). Catalysed by Delta24-sterol reductase: MYCFIDRAFT_130471, MYCFIDRAFT_43637.
Cholesterol <=> Desmosterol. Cholesterol + NADP+ <=> Desmosterol + H+ + NADPH (R01457, EC 1.3.1.72). Catalysed by Delta24-sterol reductase: MYCFIDRAFT_130471, MYCFIDRAFT_43637.
Cholesterol <=> Cholesterol ester. Acyl-CoA + Cholesterol <=> CoA + Cholesterol ester (R01461, EC 2.3.1.26). Catalysed by sterol O-acyltransferase: MYCFIDRAFT_184454, MYCFIDRAFT_208180.
Cholesterol ester => Cholesterol. Cholesterol ester + H2O <=> Cholesterol + Fatty acid (R01462, EC 3.1.1.13). Catalysed by lysosomal acid lipase/cholesteryl ester hydrolase: MYCFIDRAFT_41843; TAG lipase / steryl ester hydrolase / phospholipase A2 / LPA acyltransferase: MYCFIDRAFT_160437.

## Compounds on the reference map, across all species
Cholesterol; trans,trans-Farnesyl diphosphate; Squalene; (S)-2,3-Epoxysqualene; 7-Dehydrocholesterol; Lathosterol; Calcidiol; Calcitriol; Ergosterol; Lanosterol; beta-Sitosterol; Campesterol; Desmosterol; Cycloartenol; Obtusifoliol; Cycloeucalenol; Cholesterol ester; Presqualene diphosphate; 5alpha-Cholest-8-en-3beta-ol; Fecosterol; 4alpha-Methylzymosterol; 7-Dehydrodesmosterol; 14-Demethyllanosterol; 24,25-Dihydrolanosterol; Zymosterol; 5alpha-Cholesta-7,24-dien-3beta-ol; Ergosta-5,7,22,24(28)-tetraen-3beta-ol; Vitamin D2; Stigmasterol; Vitamin D3; Secalciferol; Brassicasterol; Isofucosterol; 24-Methylidenecycloartanol; 4,4-Dimethyl-5alpha-cholesta-8,14,24-trien-3beta-ol; 4alpha-Methyl-5alpha-ergosta-8,14,24(28)-trien-3beta-ol; 24-Methylenelophenol; 24-Ethylidenelophenol; 4alpha-Methylfecosterol; Episterol; 5-Dehydroepisterol; 24-Methylenecholesterol; Delta7-Avenasterol; 5-Dehydroavenasterol; 4alpha-Methylzymosterol-4-carboxylate; 3-Keto-4-methylzymosterol; 4,4-Dimethyl-5alpha-cholesta-8-en-3beta-ol; Calcitetrol; 24-epi-Campesterol; 4alpha-Carboxy-5alpha-cholesta-8,24-dien-3beta-ol; 3beta-Hydroxy-4beta,14alpha-dimethyl-9beta,19-cyclo-5alpha-ergost-24(24(1))-en-4alpha-carboxylate; 3beta-Hydroxyergosta-7,24(24(1))-dien-4alpha-carboxylate; 4alpha-Carboxy-stigmasta-7,24(24(1))-dien-3beta-ol; Cycloeucalenone; Episterone; Avenastenone; Zymosterone

## Modules complete in this genome
Ergocalciferol biosynthesis, FPP => ergosterol/ergocalciferol (M00102)

## Related pathways
Terpenoid backbone biosynthesis
